Gut microbiome atlas model msp_1183: Glycerophospholipid metabolism
Organism: unclassified Lachnoclostridium (metagenomic species pangenome msp_1183)
5 reactions.
The model file names no subsystems; reactions are grouped by the subsystem or pathway that their identifiers have in BiGG, VMH, KEGG or MetaCyc, so a group may be only a fragment of its pathway.

1. CTP:phosphatidate cytidyltransferase (rxn06043), EC 2.7.7.41
   CTP + 1,2-diacyl-sn-glycerol 3-phosphate <-> PPi + CDP-diacylglycerol  (cytosol)

2. rxn06081, EC 2.7.8.-
   CDP-diacylglycerol + Phosphatidylglycerol -> CMP + Cardiolipin  (cytosol)

3. cardiolipin synthase (rxn07267), EC 2.7.8.-
   2 Phosphatidylglycerol <-> Glycerol + Cardiolipin  (cytosol)

4. sn-Glycerol-3-phosphate:NAD+ 2-oxidoreductase (rxn00611), EC 1.1.1.8, 1.1.1.94, 1.1.1.261
   NADH + H+ + Glycerone-phosphate -> NAD + Glycerol-3-phosphate  (cytosol)

5. sn-Glycerol-3-phosphate:(acceptor) 2-oxidoreductase (rxn00616), EC 1.1.99.5
   FAD + Glycerol-3-phosphate <-> Glycerone-phosphate + FADH2  (cytosol)